Pathway: Glycolysis / Gluconeogenesis - Microlunatus sp. Gsoil 973
KEGG pathway micg00010
Organism: Microlunatus sp. Gsoil 973 (Prokaryotes > Bacteria > Actinomycetota > Microlunatus)
Derived from the reference map by orthology, which does not show that the pathway is active here.
Class: Metabolism > Carbohydrate metabolism

## Pyruvate oxidation, pyruvate => acetyl-CoA (module M00307, complete in this genome)
1. Pyruvate + Thiamin diphosphate => 2-(alpha-Hydroxyethyl)thiamine diphosphate. Pyruvate + Thiamin diphosphate <=> 2-(alpha-Hydroxyethyl)thiamine diphosphate + CO2 (R00014, EC 1.2.4.1). Catalysed by pyruvate dehydrogenase E1 component: aceE (GJV80_02485).
2. 2-(alpha-Hydroxyethyl)thiamine diphosphate + Enzyme N6-(lipoyl)lysine <=> [Dihydrolipoyllysine-residue acetyltransferase] S-acetyldihydrolipoyllysine + Thiamin diphosphate (R03270, EC 1.2.4.1). Catalysed by pyruvate dehydrogenase E1 component: aceE.
3. [Dihydrolipoyllysine-residue acetyltransferase] S-acetyldihydrolipoyllysine <=> Acetyl-CoA + Enzyme N6-(dihydrolipoyl)lysine. Acetyl-CoA + Enzyme N6-(dihydrolipoyl)lysine <=> CoA + [Dihydrolipoyllysine-residue acetyltransferase] S-acetyldihydrolipoyllysine (R02569, EC 2.3.1.12). Catalysed by pyruvate dehydrogenase E2 component (dihydrolipoyllysine-residue acetyltransferase): sucB (GJV80_11755).
- Alternative to steps 1-3: Pyruvate => Acetyl-CoA. Pyruvate + CoA + NAD+ <=> Acetyl-CoA + CO2 + NADH + H+ (R00209, EC 1.2.1.104). Catalysed by pyruvate dehydrogenase E1 component: aceE; dihydrolipoyl dehydrogenase: lpdA (GJV80_06330), GJV80_11750; pyruvate dehydrogenase E2 component (dihydrolipoyllysine-residue acetyltransferase): sucB. Alternatively: 2 Reduced ferredoxin + Acetyl-CoA + CO2 + 2 H+ <=> 2 Oxidized ferredoxin + Pyruvate + CoA (R01196, EC 1.2.7.11). Catalysed by 2-oxoglutarate/2-oxoacid ferredoxin oxidoreductase subunit alpha: GJV80_20950; 2-oxoglutarate/2-oxoacid ferredoxin oxidoreductase subunit beta: GJV80_20945.
4. Enzyme N6-(dihydrolipoyl)lysine <=> Enzyme N6-(lipoyl)lysine. Enzyme N6-(dihydrolipoyl)lysine + NAD+ <=> Enzyme N6-(lipoyl)lysine + NADH + H+ (R07618, EC 1.8.1.4). Catalysed by dihydrolipoyl dehydrogenase: lpdA, GJV80_11750.

## Glycolysis (Embden-Meyerhof pathway), glucose => pyruvate (module M00001, partly present)
1. alpha-D-Glucose => alpha-D-Glucose 6-phosphate. ATP + alpha-D-Glucose <=> ADP + alpha-D-Glucose 6-phosphate (R01786, EC 2.7.1.2). Catalysed by glucokinase: GJV80_02615, GJV80_02625, GJV80_13350, GJV80_15985. Alternatively: Polyphosphate + alpha-D-Glucose <=> Polyphosphate + alpha-D-Glucose 6-phosphate (R02189, EC 2.7.1.63). Catalysed by polyphosphate glucokinase: GJV80_19790.
2. alpha-D-Glucose 6-phosphate <=> D-Fructose 6-phosphate (R13199, EC 5.3.1.9). Catalysed by glucose-6-phosphate isomerase: GJV80_19715.
3. D-Fructose 6-phosphate => D-Fructose 1,6-bisphosphate. Reaction R00756 or R05805. No gene is listed for this step.
4. D-Fructose 1,6-bisphosphate <=> Glycerone phosphate + D-Glyceraldehyde 3-phosphate (R01068, EC 4.1.2.13). Catalysed by fructose-bisphosphate aldolase, class II: GJV80_13340, fbaA (GJV80_20170).
5. Glycerone phosphate <=> D-Glyceraldehyde 3-phosphate. D-Glyceraldehyde 3-phosphate <=> Glycerone phosphate (R01015, EC 5.3.1.1). Catalysed by triosephosphate isomerase (TIM): GJV80_03155, GJV80_08705.
6. D-Glyceraldehyde 3-phosphate <=> 3-Phospho-D-glyceroyl phosphate. D-Glyceraldehyde 3-phosphate + Orthophosphate + NAD+ <=> 3-Phospho-D-glyceroyl phosphate + NADH + H+ (R01061, EC 1.2.1.12). Catalysed by glyceraldehyde 3-phosphate dehydrogenase (phosphorylating): gap (GJV80_03145).
7. 3-Phospho-D-glyceroyl phosphate <=> 3-Phospho-D-glycerate. Reaction R01512. No gene is listed for this step.
8. 3-Phospho-D-glycerate <=> 2-Phospho-D-glycerate. 2-Phospho-D-glycerate <=> 3-Phospho-D-glycerate (R01518, EC 5.4.2.11). Catalysed by 2,3-bisphosphoglycerate-dependent phosphoglycerate mutase: GJV80_14040; 2,3-bisphosphoglycerate-dependent phosphoglycerate mutase: GJV80_01415.
9. 2-Phospho-D-glycerate <=> Phosphoenolpyruvate. 2-Phospho-D-glycerate <=> Phosphoenolpyruvate + H2O (R00658, EC 4.2.1.11). Catalysed by enolase 1/2/3: GJV80_12800.
10. Phosphoenolpyruvate => Pyruvate. Reaction R00200. No gene is listed for this step.

## Further reactions
- alpha-D-Glucose <=> beta-D-Glucose (R01602, EC 5.1.3.3). Catalysed by aldose 1-epimerase: GJV80_08045, GJV80_09725.
- beta-D-Glucose => beta-D-Glucose 6-phosphate. ATP + beta-D-Glucose <=> ADP + beta-D-Glucose 6-phosphate (R01600, EC 2.7.1.2). Catalysed by glucokinase: GJV80_02615, GJV80_02625, GJV80_13350, GJV80_15985.
- beta-D-Glucose => beta-D-Glucose 6-phosphate. Polyphosphate + beta-D-Glucose <=> Polyphosphate + beta-D-Glucose 6-phosphate (R02187, EC 2.7.1.63). Catalysed by polyphosphate glucokinase: GJV80_19790.
- alpha-D-Glucose 6-phosphate <=> beta-D-Glucose 6-phosphate (R02739, EC 5.3.1.9). Catalysed by glucose-6-phosphate isomerase: GJV80_19715.
- alpha-D-Glucose 6-phosphate <=> beta-D-Fructose 6-phosphate (R02740, EC 5.3.1.9). Catalysed by glucose-6-phosphate isomerase: GJV80_19715.
- D-Fructose 6-phosphate <=> D-Fructose 1,6-bisphosphate. Diphosphate + D-Fructose 6-phosphate <=> Orthophosphate + D-Fructose 1,6-bisphosphate (R00764, EC 2.7.1.90). Catalysed by diphosphate-dependent phosphofructokinase: GJV80_08040.
- Pyruvate <=> Phosphoenolpyruvate. ATP + Pyruvate + Orthophosphate <=> AMP + Phosphoenolpyruvate + Diphosphate (R00206, EC 2.7.9.1). Catalysed by pyruvate, orthophosphate dikinase: GJV80_15175.
- Acetate => Acetyl-CoA. ATP + Acetate + CoA <=> AMP + Diphosphate + Acetyl-CoA (R00235, EC 6.2.1.1). Catalysed by acetyl-CoA synthetase: GJV80_09230, acs (GJV80_15505).
- Acetaldehyde <=> Acetate. Acetaldehyde + NAD+ + H2O <=> Acetate + NADH + H+ (R00710, EC 1.2.1.3). Catalysed by aldehyde dehydrogenase (NAD+): GJV80_22760.
- Ethanol <=> Acetaldehyde. Ethanol + NADP+ <=> Acetaldehyde + NADPH + H+ (R00746, EC 1.1.1.2). Catalysed by alcohol dehydrogenase (NADP+): GJV80_05795.
- Ethanol <=> Acetaldehyde. Ethanol + NAD+ <=> Acetaldehyde + NADH + H+ (R00754, EC 1.1.1.1). Catalysed by alcohol dehydrogenase, propanol-preferring: GJV80_06775, GJV80_09060, GJV80_12575.
- D-Glucose 1-phosphate <=> alpha-D-Glucose 6-phosphate (R00959, EC 5.4.2.2). Catalysed by phosphoglucomutase: GJV80_05555.

## Modules complete in this genome
- Pyruvate oxidation, pyruvate => acetyl-CoA (M00307)
